# Lipid metabolism > galactolipid and sulfolipid synthesis > monogalactosyldiacylglycerol synthase

Organism: Ostreococcus lucimarinus
Source: MapMan bin assignment (Mercator4 X4, Ensembl Plants 39)

Genes assigned to this bin (1):
- MgdA (Monogalactosyldiacylglycerol (MGDG) synthase)

Identifier: 5.3.1
Parent bin: Lipid metabolism > galactolipid and sulfolipid synthesis
